One subsystem of EMBL GEMs Rathayibacter toxicus WAC3373, a genome-scale metabolic model of Rathayibacter toxicus WAC3373: 3 reactions and 1 gene.
The model file names no subsystems; reactions are grouped by the subsystem or pathway that their identifiers have in BiGG, VMH, KEGG or MetaCyc, so a group may be only a fragment of its pathway.

1. Aldehyde dehydrogenase  aminoacetaldehyde  NAD
   H2O + NAD+ + Aminoacetaldehyde -> Glycine + H+ + NADH  (cytosol)

2. Arabinose reductase, EC 1.1.1.2, 1.1.1.21
   L-Arabinose + H+ + NADPH <-> NADP+ + L Arabinitol  (cytosol)
   Genes: AYW78_RS08180 [WP_042734507_1]

3. B phosphoglucomutase, EC 5.4.2.6
   Beta D glucose 6 phosphate <-> Beta D Glucose 1 phosphate  (cytosol)

Subsystem: Carbohydrates and related molecules